Organism: Anaerococcus obesiensis. Proteins placed by automatic annotation (unreviewed entries).

Member: tRNA (guanine(46)-N(7))-methyltransferase (EC 2.1.1.33). Genes: trmB (I6H46_05205, A0A7T7ZUG3)
  guanosine(46) in tRNA + S-adenosyl-L-methionine = N(7)-methylguanosine(46) in tRNA + S-adenosyl-L-homocysteine [RHEA:42708]

Pathway: N(7)-methylguanine-tRNA biosynthesis (trna modification) in Anaerococcus obesiensis.
